Carbohydrate-active enzymes of one genome, by CAZy family (locus or protein name [GenBank protein]).
Glycoside Hydrolases (GH) in 26 proteins; GlycosylTransferases (GT) in 27 proteins; Carbohydrate Esterases (CE) in 2 proteins; Carbohydrate-Binding Modules (CBM) in 6 proteins

GH3
  ACN3VN_02120 (BglX) [XPR67968.1]
  ACN3VN_10075 [XPR67298.1]
  ACN3VN_03390 (NagZ) [XPR68189.1]
GH5
  ACN3VN_11490 [XPR67540.1]
GH5+CBM2
  ACN3VN_10190 [XPR67320.1]
GH5+CBM63
  ACN3VN_10215 [XPR67324.1]
GH6+CBM2
  ACN3VN_08180 [XPR68795.1]
GH20
  ACN3VN_10065 [XPR67297.1]
GH23
  ACN3VN_07810 [XPR68789.1]
  ACN3VN_09770 [XPR67247.1]
GH24
  ACN3VN_06945 [XPR66775.1]
  ACN3VN_03775 [XPR68732.1]
  ACN3VN_01775 [XPR67908.1]
  ACN3VN_03575 [XPR68218.1]
  ACN3VN_10645 [XPR67398.1]
  ACN3VN_05110 [XPR68485.1]
GH25
  ACN3VN_03260 [XPR68166.1]
GH28
  ACN3VN_02890 [XPR68097.1]
GH29
  ACN3VN_11515 [XPR67545.1]
  ACN3VN_00410 [XPR67673.1]
GH35
  ACN3VN_10095 [XPR67302.1]
GH92
  ACN3VN_10090 [XPR67301.1]
GH103
  ACN3VN_06815 (MltB) [XPR66751.1]
GH125
  ACN3VN_10085 [XPR67300.1]
GH144
  ACN3VN_02980 [XPR68115.1]
GH186
  ACN3VN_11390 [XPR67522.1]
GT2
  ACN3VN_06120 [XPR68668.1]
  ACN3VN_04965 [XPR68749.1]
  ACN3VN_04970 [XPR68458.1]
  ACN3VN_00740 [XPR67730.1]
  ACN3VN_04915 (MdoH) [XPR68450.1]
  ACN3VN_04295 [XPR68339.1]
GT4
  ACN3VN_00390 [XPR67669.1]
  ACN3VN_03355 [XPR68183.1]
  ACN3VN_09930 [XPR67275.1]
  ACN3VN_07375 [XPR66848.1]
GT4+GT4
  ACN3VN_09890 [XPR67267.1]
  ACN3VN_02565 [XPR68040.1]
GT9
  ACN3VN_06695 [XPR66730.1]
GT19
  ACN3VN_09195 (LpxB) [XPR67156.1]
GT26
  ACN3VN_03370 [XPR68185.1]
GT28
  ACN3VN_10265 (MurG) [XPR67333.1]
GT30
  ACN3VN_00405 (WaaA) [XPR67672.1]
GT51
  ACN3VN_04470 (PbpC) [XPR68371.1]
  ACN3VN_03940 (MtgA) [XPR68735.1]
  ACN3VN_09905 (MrcB) [XPR67270.1]
  ACN3VN_01520 [XPR67861.1]
GT70
  ACN3VN_03365 [XPR68721.1]
GT119
  ACN3VN_08000 (RodA) [XPR66955.1]
  ACN3VN_10270 (FtsW) [XPR67334.1]
GT121
  ACN3VN_00395 [XPR67670.1]
  ACN3VN_06125 [XPR68762.1]
GTnc
  ACN3VN_09900 [XPR67269.1]
CE9
  ACN3VN_07395 (NagA) [XPR66852.1]
CE11
  ACN3VN_10235 (LpxC) [XPR67328.1]
CBM32
  ACN3VN_03000 [XPR68717.1]
CBM50
  ACN3VN_10020 [XPR67290.1]
  ACN3VN_09690 [XPR67232.1]

This is Xylella fastidiosa CFBP8074.